A pathway in Danio rerio.

Steps of the pathway (the order is not curated; it follows the arrows of the diagram):
1. prickle1a binds ank2a (PMID 36582832)
2. ank2a -> ank2a (Stabilizes)
3. ank2a -> ank2a
4. ank2a stimulates l1cama (PMID 39631164)
5. ank2a inhibits Neuronal hyperexcitability (PMID 37428632)
6. ank2a binds ank3b (PMID 29749636, 37195288)
7. ank2a stimulates SAD kinases (brsk2b:BRSK1 complex) (PMID 34936879)
8. ank2a binds Axonal remodeling (PMID 32640013)
9. ank2a binds sema3ab (ankb440 stabilizes sema3a receptor complex which facilitates growth cone collapse in response to sema3a; PMID 39631164.)
10. sema3ab stimulates Growth cone collapse
11. Growth cone collapse stimulates E/I balance
12. E/I balance inhibits Neuronal hyperexcitability
13. l1cama modifies Axonal branching
14. l1cama modifies Synaptogenesis
15. ank3b stimulates AIS plasticity
16. ank3b stimulates kcnq2a
17. ank3b stimulates SCN5A (PMID 15579534)
18. AIS plasticity inhibits Neuronal hyperexcitability (PMID 37195288)
19. AIS plasticity stimulates Na+ channel functioning (PMID 29749636)
20. Na+ channel functioning inhibits Neuronal hyperexcitability
21. kcnq2a stimulates KCNQ2 clustering
22. KCNQ2 clustering inhibits Neuronal hyperexcitability
23. SCN5A stimulates Na+ channel functioning
24. prrt2 [vesicle] binds snap25b [vesicle] (PMID 25194488)
25. snap25b [vesicle] stimulates Synaptic vesicle release
26. Synaptic vesicle release stimulates Neuronal firing
27. Neuronal firing inhibits Neuronal hyperexcitability
28. eif2a is converted to eif2a (catalysed by eif2ak3; PMID 32841895)
29. eif2a stimulates Neuronal apoptosis (PMID 32841895)
30. eif2a stimulates atf4a [nucleus] (PMID 32841895)
31. eif2a stimulates UPR activation [endoplasmic reticulum] (PMID 32841895)
32. atf4a [nucleus] stimulates ddit3 [nucleus]
33. atf4a [nucleus] stimulates Neuronal apoptosis (PMID 32841895)
34. ddit3 [nucleus] stimulates Axonal remodeling (PMID 32841895)
35. ddit3 [nucleus] stimulates Neuronal apoptosis (PMID 32841895)
36. ddit3 [nucleus] stimulates ER stress [endoplasmic reticulum] (PMID 32841895)
37. ER stress [endoplasmic reticulum] stimulates UPR activation [endoplasmic reticulum] (PMID 32841895)
38. UPR activation [endoplasmic reticulum] stimulates ER stress [endoplasmic reticulum] (PMID 32841895)
39. UPR activation [endoplasmic reticulum] stimulates atf6 [endoplasmic reticulum]
40. atf6 [endoplasmic reticulum] stimulates Neuronal excitability [endoplasmic reticulum]
41. atf6 [endoplasmic reticulum] stimulates Calcium imbalance [endoplasmic reticulum]
42. csnk2a2a:CSNK2A1:csnk2b complex stimulates ank3b (PMID 29749636)
43. sptan1 binds ank3b (disruption of sptan1 impairs ais plasticity; PMID 29749636)
44. maptb is converted to maptb [mitochondria] (catalysed by SAD kinases (brsk2b:BRSK1 complex))
45. maptb [mitochondria] stimulates F-Actin stability [mitochondria]
46. F-Actin stability [mitochondria] stimulates dnm1l [mitochondria]
47. dnm1l [mitochondria] inhibits Hyperfusion [mitochondria]
48. dnm1l [mitochondria] inhibits Mitochondrial fragmentation
49. Mitochondrial fragmentation inhibits ROS formation [mitochondria] (PMID 39309002, 34936879.)
50. Mitochondrial fragmentation stimulates ATP production (PMID 39309002, 34936879)
51. Mitochondrial fragmentation binds Na/K-channel functioning (PMID 39309002)
52. ROS formation [mitochondria] stimulates Oxidative stress [mitochondria] (PMID 39309002)
53. ROS formation [mitochondria] stimulates maptb [mitochondria]
54. ROS formation [mitochondria] inhibits Na/K-channel functioning (PMID 39309002)
55. Oxidative stress [mitochondria] stimulates Neuroinflammation [mitochondria]
56. Oxidative stress [mitochondria] stimulates Neuronal dysfunction
57. Na/K-channel functioning inhibits Neuronal hyperexcitability
58. ATP production inhibits Neuronal hyperexcitability (PMID 39309002)
59. ATP production stimulates Na/K-channel functioning
60. Epileptogenic insults stimulates Misfolded protein accumulation [endoplasmic reticulum] (PMID 32841895)
61. Misfolded protein accumulation [endoplasmic reticulum] stimulates ER stress [endoplasmic reticulum] (PMID 32841895)
62. SCN2A stimulates Na+ channel functioning (PMID 37578743)
63. sptbn4b stimulates ank3b (PMID 33772159)
64. sptbn4b stimulates KCNQ2 clustering
65. eif2ak3 is converted to eif2ak3
66. eif2ak3 is converted to eif2ak3 (stimulated by ER stress [endoplasmic reticulum]; PMID 32841895)

Gene products (21): ddit3, csnk2a2a, atf4a, kcnq2a, sema3ab, sptan1, dnm1l, prickle1a, eif2ak3, sptbn4b, ank3b, ank2a, brsk2b, eif2a, atf6, maptb, csnk2a1, l1cama, csnk2b, snap25b, prrt2

This is the pathway: ANK2 pathway in epilepsy development
Danio rerio pathway, WikiPathways WP5557
This pathway was inferred from Homo sapiens pathway WP5557.gpml (WP5557_r140345) with a 86.0% conversion rate.
Classified as: disease pathway; epilepsy

This pathway describes the molecular pathway around the protein ANK2. Mutations in ANK2 can cause a severe genetic disorder with epilepsy.

Diagram labels: Neuron; Plasma membrane; Soma; Nucleus; Presynaptic vesicle; Axon initial segment; Autophosphorylation
Notes on components:
- ddit3: Also known as CHOP
- sptan1: Pathogenic SPTAN1 (human gene encoding spectrin) variants cause early infantile epileptic encephalopathy type 5, an infantile epileptic encephalopathy with diffuse hypomyelination, brain atrophy and developmental retardation. Subsequent studies of these human variants, as well as studies using mice with conditional knockout of spectrin all show disruptions in AIS structure and neuronal excitability so, SPTAN1 maintains AIS integrity and supports Na-channel organization and neuronal excitability in normal states.
- eif2ak3: Also known as PERK
- sptbn4b: SPTBN4 dysfunction causes disrupted KCNQ2 clustering, which normally regulates potassium currents and controls neuronal excitability. this therefore leads to epileptic dischanrges and seizures
- brsk2b: AKA SadB kinase
- BRSK1: AKA SadA kinase
- maptb: MAPT (microtubule associated protein Tau)
- ank2a: Giant ankyrin-B (gAnkB)
- SCN2A: if you have a LoF of scn2a-> dendritic excitability decreases due to impaired sodium influx. If yu have a GoF, dendritic excitability increases
References:
- Wolff M et al. (2019) Phenotypic spectrum and genetics of SCN2A-related disorders, treatment options, and outcomes in epilepsy and beyond. Epilepsia. PMID 31904126
- Mohler PJ et al. . PMID 15579534
- Yoon S et al. (2025) Roles of ANK2/ankyrin-B in neurodevelopmental disorders: Isoform functions and implications for autism spectrum disorder and epilepsy. Curr Opin Neurobiol. PMID 39631164
- Thompson CH et al. (2023) Epilepsy-associated SCN2A (NaV1.2) variants exhibit diverse and complex functional properties. J Gen Physiol. PMID 37578743
- Fu J et al. (2020) The roles of ER stress in epilepsy: Molecular mechanisms and therapeutic implications. Biomed Pharmacother. PMID 32841895
- Buelow M et al. (2021) Novel bi-allelic variants expand the SPTBN4-related genetic and phenotypic spectrum. Eur J Hum Genet. PMID 33772159
- Davis JQ et al. (1994) Ankyrin binding activity shared by the neurofascin/L1/NrCAM family of nervous system cell adhesion molecules. J Biol Chem. PMID 7961622
- Xie W et al. (2024) Unraveling the nexus of age, epilepsy, and mitochondria: exploring the dynamics of cellular energy and excitability. Front Pharmacol. PMID 39309002
- Di Meo D et al. (2021) The balance of mitochondrial fission and fusion in cortical axons depends on the kinases SadA and SadB. Cell Rep. PMID 34936879.
- Chen K et al. (2020) Giant ankyrin-B suppresses stochastic collateral axon branching through direct interaction with microtubules. J Cell Biol. PMID 32640013
- Yoon S et al. (2025) Roles of ANK2/ankyrin-B in neurodevelopmental disorders: Isoform functions and implications for autism spectrum disorder and epilepsy. Curr Opin Neurobiol. PMID 39631164.
- Zhuang W et al. (2023) CTNNB1 in neurodevelopmental disorders. Front Psychiatry. PMID 37009120
- Di Meo D et al. (2021) The balance of mitochondrial fission and fusion in cortical axons depends on the kinases SadA and SadB. Cell Rep. PMID 34936879
- Chen Y et al. (2023) Epilepsy gene prickle ensures neuropil glial ensheathment through regulating cell adhesion molecules. iScience. PMID 36582832
- Nobile C et al. (2014) PRRT2: a major cause of infantile epilepsy and other paroxysmal disorders of childhood. Prog Brain Res. PMID 25194488
- Yoon S et al. (2023) Early developmental deletion of forebrain Ank2 causes seizure-related phenotypes by reshaping the synaptic proteome. Cell Rep. PMID 37428632
- Teunissen MWA et al. (2023) ANK2 loss-of-function variants are associated with epilepsy, and lead to impaired axon initial segment plasticity and hyperactive network activity in hiPSC-derived neuronal networks. Hum Mol Genet. PMID 37195288
- Huang CY et al. (2018) Axon initial segments: structure, function, and disease. Ann N Y Acad Sci. PMID 29749636